Pathway: Base excision repair - Streptomyces chengbuensis
KEGG pathway sche03410
Organism: Streptomyces chengbuensis (Prokaryotes > Bacteria > Actinomycetota > Streptomyces)
Derived from the reference map by orthology, which does not show that the pathway is active here.
Class: Genetic Information Processing > Replication and repair

Base excision repair (BER) is the predominant DNA damage repair pathway for the processing of small base lesions, derived from oxidation and alkylation damages. BER is normally defined as DNA repair initiated by lesion-specific DNA glycosylases and completed by either of the two sub-pathways: short-patch BER where only one nucleotide is replaced and long-patch BER where 2-13 nucleotides are replaced. Each sub-pathway of BER relies on the formation of protein complexes that assemble at the site of the DNA lesion and facilitate repair in a coordinated fashion. This process of complex formation appears to provide an increase in specificity and efficiency to the BER pathway, thereby facilitating the maintenance of genome integrity by preventing the accumulation of highly toxic repair intermediates.

Genes
nth (QRN89_19090): (GenBank) endonuclease III [K10773; EC 3.2.2.-, 4.2.99.18]
QRN89_04220: uracil-DNA glycosylase [K03648; EC 3.2.2.27]
ung (QRN89_04805): (GenBank) uracil-DNA glycosylase [K03648; EC 3.2.2.27]
QRN89_19720: A/G-specific adenine glycosylase [K03575; EC 3.2.2.31]
QRN89_07230: DNA-3-methyladenine glycosylase [K03652; EC 3.2.2.21]
QRN89_03565: DNA-formamidopyrimidine glycosylase family protein [K10563; EC 3.2.2.23, 4.2.99.18]
mutM (QRN89_25010): (GenBank) bifunctional DNA-formamidopyrimidine glycosylase/DNA-(apurinic or apyrimidinic site) lyase [K10563; EC 3.2.2.23, 4.2.99.18]
QRN89_31690: DNA-formamidopyrimidine glycosylase family protein [K10563; EC 3.2.2.23, 4.2.99.18]
QRN89_11810: DNA-formamidopyrimidine glycosylase family protein [K05522; EC 3.2.2.-, 4.2.99.18]
QRN89_25745: DNA-formamidopyrimidine glycosylase family protein [K05522; EC 3.2.2.-, 4.2.99.18]
QRN89_27305: Ada metal-binding domain-containing protein [K13529; EC 3.2.2.21]
QRN89_28630: AlkA N-terminal domain-containing protein [K13529; EC 3.2.2.21]
QRN89_22620: DNA-3-methyladenine glycosylase I [K01246; EC 3.2.2.20]
mug (QRN89_04575): (GenBank) G/U mismatch-specific DNA glycosylase [K03649; EC 3.2.2.28]
QRN89_04250: UdgX family uracil-DNA binding protein [K21929; EC 3.2.2.27]
QRN89_33790: uracil-DNA glycosylase [K21929; EC 3.2.2.27]
QRN89_14450: exodeoxyribonuclease III [K01142; EC 3.1.11.2]
QRN89_28475: exodeoxyribonuclease III [K01142; EC 3.1.11.2]
QRN89_08815: deoxyribonuclease IV [K01151; EC 3.1.21.2]
polA (QRN89_08120): (GenBank) DNA polymerase I [K02335; EC 2.7.7.7]
ligA (QRN89_24555): (GenBank) NAD-dependent DNA ligase LigA [K01972; EC 6.5.1.2]
ligA (QRN89_32495): (GenBank) NAD-dependent DNA ligase LigA [K01972; EC 6.5.1.2]
